Organism: Sequoiadendron giganteum
Source: MapMan bin assignment (PLAZA 5.0)

Genes assigned to this bin (1):
- SEGI_35396

MapMan bin: Protein biosynthesis > translation initiation > Pre-Initiation Complex (PIC) module > eIF2 Met-tRNA binding factor activity > eIF2-alpha kinase co-activator (ILITHYIA/GCN1)
Identifier: 17.4.1.2.6
Parent bin: Protein biosynthesis > translation initiation > Pre-Initiation Complex (PIC) module > eIF2 Met-tRNA binding factor activity
